1-deoxy-D-xylulose 5-phosphate biosynthesis in Dissulfurirhabdus thermomarina

Class: Metabolic intermediate biosynthesis. Proteins placed by automatic annotation (unreviewed entries).

Sub-pathway: 1-deoxy-D-xylulose 5-phosphate from D-glyceraldehyde 3-phosphate and pyruvate
Step 1 of 1: 1-deoxy-D-xylulose-5-phosphate synthase (EC 2.2.1.7). Genes: dxs (G3N55_04695, A0A6N9TPW2)
  D-glyceraldehyde 3-phosphate + pyruvate + H(+) = 1-deoxy-D-xylulose 5-phosphate + CO2 [RHEA:12605]
